# Cell cycle organisation > cytokinesis > phragmoplast microtubule organization > microtubule plus-end-tracking protein (EB1)

Organism: Selaginella moellendorffii
Source: MapMan bin assignment (PLAZA 5.0)

Genes assigned to this bin (3):
- SMO143G0221
- SMO304G0069
- SMO356G0257

Identifier: 13.4.3.1
Parent bin: Cell cycle organisation > cytokinesis > phragmoplast microtubule organization
